Pathway: Glutathione metabolism - Sphaerodactylus townsendi (Townsend's least gecko)
KEGG pathway stow00480
Organism: Sphaerodactylus townsendi (Townsend's least gecko) (Eukaryotes > Animals > Reptiles > Squamata)
Genes are placed on KEGG's reference pathway by orthology. The organism may not use every step.
Class: Metabolism > Metabolism of other amino acids

## Glutathione biosynthesis, glutamate => glutathione (module M00118, complete in this genome)
(1) L-Glutamate => gamma-L-Glutamyl-L-cysteine. ATP + L-Glutamate + L-Cysteine <=> ADP + Orthophosphate + gamma-L-Glutamyl-L-cysteine (R00894, EC 6.3.2.2). Catalysed by glutamate---cysteine ligase catalytic subunit: GCLC (125432971); glutamate---cysteine ligase regulatory subunit: 125433348.
(2) gamma-L-Glutamyl-L-cysteine => Glutathione. ATP + gamma-L-Glutamyl-L-cysteine + Glycine <=> ADP + Orthophosphate + Glutathione (R00497, EC 6.3.2.3). Catalysed by glutathione synthase: GSS (125432427).

## Further reactions
  gamma-L-Glutamyl-L-cysteine => L-Cysteine + 5-Oxoproline. gamma-L-Glutamyl-L-cysteine <=> 5-Oxoproline + L-Cysteine (R02743, EC 4.3.2.9). Catalysed by gamma-glutamylcyclotransferase: GGCT (125441373).
  5-Oxoproline => L-Glutamate. ATP + 5-Oxoproline + 2 H2O <=> ADP + Orthophosphate + L-Glutamate (R00251, EC 3.5.2.9). Catalysed by 5-oxoprolinase (ATP-hydrolysing): OPLAH (125425134).
  NADPH + Glutathione disulfide => NADP+ + Glutathione. 2 Glutathione + NADP+ <=> Glutathione disulfide + NADPH + H+ (R00115, EC 1.8.1.7). Catalysed by glutathione reductase (NADPH): GSR (125437292).
  Glutathione => Glutathione disulfide. Hydrogen peroxide + 2 Glutathione <=> Glutathione disulfide + 2 H2O (R00274, EC 1.11.1.9). Catalysed by glutathione peroxidase: GPX2 (125427559), GPX3 (125428142), GPX1 (125430029), GPX7 (125432876), GPX8 (125436660).
  Glutathione => Cys-Gly + L-Glutamate. Glutathione + H2O <=> Cys-Gly + L-Glutamate (R00494, EC 3.4.19.13). Catalysed by gamma-glutamyltranspeptidase / glutathione hydrolase: GGT7 (125433576), 125437484; gamma-glutamyltranspeptidase / glutathione hydrolase / leukotriene-C4 hydrolase: GGT1 (125442467), GGT5 (125443071).
  Cys-Gly => Glycine + L-Cysteine. Cys-Gly + H2O <=> L-Cysteine + Glycine (R00899, EC 3.4.11.2). Catalysed by aminopeptidase N: ANPEP (125424628).
  Glutathione + L-Amino acid => (5-L-Glutamyl)-L-amino acid + Cys-Gly. Glutathione + L-Amino acid <=> Cys-Gly + (5-L-Glutamyl)-L-amino acid (R01262, EC 2.3.2.2). Catalysed by gamma-glutamyltranspeptidase / glutathione hydrolase: GGT7, 125437484; gamma-glutamyltranspeptidase / glutathione hydrolase / leukotriene-C4 hydrolase: GGT1, GGT5.
  (5-L-Glutamyl)-L-amino acid <=> 5-Oxoproline + L-Amino acid (R03749, EC 4.3.2.9). Catalysed by gamma-glutamylcyclotransferase: GGCT.
  Glutathione => Glutathione disulfide. Insulin + 2 Glutathione <=> Reduced insulin + Glutathione disulfide (R02824, EC 1.8.4.2). Catalysed by protein-disulfide reductase (glutathione): TXNDC12 (125432340).
  Glutathione => Glutathione disulfide. Lipid hydroperoxide + 2 Glutathione <=> Lipid + Glutathione disulfide + 2 H2O (R03167, EC 1.11.1.12). Catalysed by phospholipid-hydroperoxide glutathione peroxidase: GPX4 (125433909).
  RX + Glutathione => R-S-Glutathione. RX + Glutathione <=> Halide + R-S-Glutathione (R03522, EC 2.5.1.18). Catalysed by glutathione S-transferase: MGST3 (125432402), 125432946, 125433008, 125433026, 125433029, 125433041, 125433076, 125433090, 125433926, MGST1 (125435902), GSTO1 (125438207), MGST2 (125439572), 125442807, 125442835, 125442909; glutathione S-transferase kappa 1: 125425160, GSTK1 (125425191); glutathione S-transferase P: GSTP1 (125425851); glutathione transferase: LANCL1 (125426718).
  R-S-Glutathione => R-S-Cysteinylglycine + L-Glutamate. R-S-Glutathione + H2O <=> R-S-Cysteinylglycine + L-Glutamate (R03916, EC 2.3.2.2). Catalysed by gamma-glutamyltranspeptidase / glutathione hydrolase: GGT7, 125437484; gamma-glutamyltranspeptidase / glutathione hydrolase / leukotriene-C4 hydrolase: GGT1, GGT5.
  R-S-Cysteinylglycine => S-Substituted L-cysteine + Glycine. R-S-Cysteinylglycine + H2O <=> S-Substituted L-cysteine + Glycine (R04951, EC 3.4.11.2). Catalysed by aminopeptidase N: ANPEP.
  S-Substituted L-cysteine + Acetyl-CoA => S-Substituted N-acetyl-L-cysteine. Acetyl-CoA + S-Substituted L-cysteine <=> CoA + S-Substituted N-acetyl-L-cysteine (R04950, EC 2.3.1.80). Catalysed by N-acetyltransferase 8: 125440179, 125440180, 125440181.
  Glutathione => Glutathione disulfide. Protein dithiol + Glutathione disulfide <=> Protein disulfide + 2 Glutathione (R03915, EC 1.8.4.2). Catalysed by protein-disulfide reductase (glutathione): TXNDC12.
  Glutathione <=> Cys-Gly + 5-Oxoproline (R11861, EC 4.3.2.7). Catalysed by glutathione-specific gamma-glutamylcyclotransferase: CHAC1 (125425796), CHAC2 (125445619).
  Glutathione => Glutathione disulfide. 2 Glutathione + ROOH <=> Glutathione disulfide + H2O + ROH (R12578, EC 1.11.1.27). Catalysed by peroxiredoxin 6: PRDX6 (125432853).
  Spermidine => Spermine. S-Adenosylmethioninamine + Spermidine <=> 5'-Methylthioadenosine + Spermine (R02869, EC 2.5.1.22). Catalysed by spermine synthase: SMS (125430898).
  Tryparedoxin => Tryparedoxin disulfide. 2'-Deoxyribonucleoside diphosphate + Tryparedoxin disulfide + H2O <=> Ribonucleoside diphosphate + Tryparedoxin (R08363, EC 1.17.4.1). Catalysed by ribonucleoside-diphosphate reductase subunit M1: RRM1 (125431871); ribonucleoside-diphosphate reductase subunit M2: RRM2 (125433752), RRM2B (125439303).
  Trypanothione => Trypanothione disulfide. 2'-Deoxyribonucleoside diphosphate + Trypanothione disulfide + H2O <=> Ribonucleoside diphosphate + Trypanothione (R08364, EC 1.17.4.1). Catalysed by ribonucleoside-diphosphate reductase subunit M1: RRM1; ribonucleoside-diphosphate reductase subunit M2: RRM2, RRM2B.
  NADP+ => NADPH. Isocitrate + NADP+ <=> 2-Oxoglutarate + CO2 + NADPH + H+ (R00267, EC 1.1.1.42). Catalysed by isocitrate dehydrogenase: IDH2 (125424485), IDH1 (125427057).
  NADP+ => NADPH. 6-Phospho-D-gluconate + NADP+ <=> D-Ribulose 5-phosphate + CO2 + NADPH + H+ (R01528, EC 1.1.1.44). Catalysed by 6-phosphogluconate dehydrogenase: PGD (125445588).
  NADP+ => NADPH. beta-D-Glucose 6-phosphate + NADP+ <=> D-Glucono-1,5-lactone 6-phosphate + NADPH + H+ (R02736, EC 1.1.1.363, 1.1.1.49). Catalysed by glucose-6-phosphate 1-dehydrogenase: G6PD (125428283).
  L-Ornithine => Putrescine. L-Ornithine <=> Putrescine + CO2 (R00670, EC 4.1.1.17). Catalysed by ornithine decarboxylase: ODC1 (125433763).
  Putrescine => Spermidine. S-Adenosylmethioninamine + Putrescine <=> 5'-Methylthioadenosine + Spermidine (R01920, EC 2.5.1.16). Catalysed by spermidine synthase: SRM (125446017).
  Cadaverine => Aminopropylcadaverine. S-Adenosylmethioninamine + Cadaverine <=> 5'-Methylthioadenosine + Aminopropylcadaverine (R08359, EC 2.5.1.16). Catalysed by spermidine synthase: SRM.

## Modules complete in this genome
  Glutathione biosynthesis, glutamate => glutathione (M00118)
